16bestgem Ascophyllum nodosum MALE, a genome-scale metabolic model of Ascophyllum nodosum: subsystems with one or two reactions (part 2 of 12)

2-deoxy-D-glucose 6-phosphate degradation
- H2O + 2-deoxy-D-glucose 6-phosphate -> 2-deoxy-D-glucose + phosphate in the cytosol. 2-deoxyglucose-6-phosphatase, encoded by (A_nodosum_M_contig98_13_2) or (A_nodosum_M_contig1623_7_1) or (A_nodosum_M_contig79_13_1).

D-myo-inositol-5-phosphate metabolism
- a 1-phosphatidyl-1D-myo-inositol 4,5-bisphosphate + H2O -> a 1,2-diacyl-sn-glycerol + D-myo-inositol (1,4,5)-trisphosphate + H+ in the cytosol. 1-phosphatidyl-1D-myo-inositol-4,5-bisphosphate inositoltrisphosphohydrolase, encoded by (A_nodosum_M_contig1602_3_7) or (A_nodosum_M_contig4_172_1) or (A_nodosum_M_contig22_7_1) or (A_nodosum_M_contig1299_2_1).
- 1-phosphatidyl-1D-myo-inositol 3,5-bisphosphate + H2O -> a 1-phosphatidyl-1D-myo-inositol 5-phosphate + phosphate in the cytosol. RXN-10958, encoded by (A_nodosum_M_contig18_40_1) or (A_nodosum_M_contig407_31_6) or (A_nodosum_M_contig333_14_2) or (A_nodosum_M_contig1549_14_1 and A_nodosum_M_contig1549_15_1) or (A_nodosum_M_contig41_89_7) or (A_nodosum_M_contig333_3_2) or (A_nodosum_M_contig117_10_3) or (A_nodosum_M_contig1962_1_6) or (A_nodosum_M_contig1549_15_1) or (A_nodosum_M_contig1549_14_1) or (A_nodosum_M_contig470_21_3) or (A_nodosum_M_contig333_13_1) or (A_nodosum_M_contig148_6_1) or (A_nodosum_M_contig1012_24_2 and A_nodosum_M_contig971_9_1) or (A_nodosum_M_contig2325_5_2).

protein N-glycosylation processing phase (plants and animals)
- Glc3Man9(GlcNAc)2-[protein] + H2O -> Glc2Man9(GlcNAc)2-[protein] + β-D-glucopyranose in the cytosol. Glc3Man9NAc2 oligosaccharide glucosidase, encoded by (A_nodosum_M_contig99_29_1) or (A_nodosum_M_contig7_57_2) or (A_nodosum_M_contig799_40_2).
- GlcMan9(GlcNAc)2-[protein] + H2O -> Man8(GlcNAc)2-[protein] (isomer 8A1,2,3B1,2) + D-glucosyl-α(1→3)- α-D-mannose in the cytosol. endo-alpha-D-mannosidase, encoded by (A_nodosum_M_contig394_17_1) or (A_nodosum_M_contig145_31_1).

protein N-glycosylation processing phase (yeast)
- Glc3Man9(GlcNAc)2-[protein] + H2O -> Glc2Man9(GlcNAc)2-[protein] + β-D-glucopyranose in the cytosol. Glc3Man9NAc2 oligosaccharide glucosidase, encoded by (A_nodosum_M_contig99_29_1) or (A_nodosum_M_contig7_57_2) or (A_nodosum_M_contig799_40_2).

chitin degradation II (Vibrio)
- chitin + H2O -> 2 a chitodextrin in the cytosol. chitinase, encoded by (A_nodosum_M_contig50_23_1) or (A_nodosum_M_contig1426_1_1) or (A_nodosum_M_contig367_21_3) or (A_nodosum_M_contig3424_2_1 and A_nodosum_M_contig63_11_2) or (A_nodosum_M_contig190_8_1) or (A_nodosum_M_contig190_30_2 and A_nodosum_M_contig190_8_1 and A_nodosum_M_contig190_5_1 and A_nodosum_M_contig190_29_1 and A_nodosum_M_contig2924_3_1).

chitin degradation III (Serratia)
- chitin + H2O -> 2 a chitodextrin in the cytosol. chitinase, encoded by (A_nodosum_M_contig50_23_1) or (A_nodosum_M_contig1426_1_1) or (A_nodosum_M_contig367_21_3) or (A_nodosum_M_contig3424_2_1 and A_nodosum_M_contig63_11_2) or (A_nodosum_M_contig190_8_1) or (A_nodosum_M_contig190_30_2 and A_nodosum_M_contig190_8_1 and A_nodosum_M_contig190_5_1 and A_nodosum_M_contig190_29_1 and A_nodosum_M_contig2924_3_1).

(1,4)-beta-D-xylan degradation
- a (1→4)-β-D-xylan + H2O -> a (1->4)-β-D-xylan oligosaccharide in the cytosol. 1,4-beta-xylan xylanohydrolase, encoded by A_nodosum_M_contig68_64_1.
- a (1->4)-β-D-xylan oligosaccharide + H2O -> β-D-xylopyranose in the cytosol. 1,4-beta-D-xylan xylohydrolase, encoded by (A_nodosum_M_contig1054_14_4 and A_nodosum_M_contig684_1_1) or (A_nodosum_M_contig61_38_1) or (A_nodosum_M_contig1_53_1) or (A_nodosum_M_contig196_22_2) or (A_nodosum_M_contig232_31_1 and A_nodosum_M_contig1123_5_1 and A_nodosum_M_contig1123_2_1) or (A_nodosum_M_contig165_4_1 and A_nodosum_M_contig165_40_1) or (A_nodosum_M_contig546_11_1) or (A_nodosum_M_contig560_2_1) or (A_nodosum_M_contig692_5_1 and A_nodosum_M_contig1710_1_1 and A_nodosum_M_contig4203_3_1) or (A_nodosum_M_contig340_28_1) or (A_nodosum_M_contig2_192_3 and A_nodosum_M_contig2_182_2) or (A_nodosum_M_contig871_1_1) or (A_nodosum_M_contig2809_2_1 and A_nodosum_M_contig3586_1_1 and A_nodosum_M_contig3272_5_1 and A_nodosum_M_contig267_1_1 and A_nodosum_M_contig3586_3_1 and A_nodosum_M_contig618_2_1 and A_nodosum_M_contig267_6_1 and A_nodosum_M_contig6920_2_2 and A_nodosum_M_contig2176_1_1 and A_nodosum_M_contig618_1_1 and A_nodosum_M_contig677_22_1) or (A_nodosum_M_contig12670_1_1) or (A_nodosum_M_contig529_18_1 and A_nodosum_M_contig1986_1_2 and A_nodosum_M_contig529_3_1 and A_nodosum_M_contig390_38_2 and A_nodosum_M_contig1590_3_1 and A_nodosum_M_contig1120_7_1) or (A_nodosum_M_contig3563_4_1) or (A_nodosum_M_contig758_6_1) or (A_nodosum_M_contig196_23_1) or (A_nodosum_M_contig8279_1_1 and A_nodosum_M_contig9638_5_1 and A_nodosum_M_contig486_2_1 and A_nodosum_M_contig900_1_1 and A_nodosum_M_contig7325_5_1 and A_nodosum_M_contig7325_6_1 and A_nodosum_M_contig1535_1_1 and A_nodosum_M_contig486_9_1 and A_nodosum_M_contig486_20_1) or (A_nodosum_M_contig930_5_1) or (A_nodosum_M_contig1189_3_1 and A_nodosum_M_contig1189_1_1 and A_nodosum_M_contig133_8_1 and A_nodosum_M_contig1189_7_1 and A_nodosum_M_contig224_30_1) or (A_nodosum_M_contig546_11_1 and A_nodosum_M_contig196_22_2) or (A_nodosum_M_contig1997_1_2 and A_nodosum_M_contig836_1_1 and A_nodosum_M_contig3868_2_2 and A_nodosum_M_contig1997_1_4 and A_nodosum_M_contig2710_1_1) or (A_nodosum_M_contig232_7_3) or (A_nodosum_M_contig373_8_1 and A_nodosum_M_contig2563_1_1 and A_nodosum_M_contig524_7_1 and A_nodosum_M_contig538_1_1 and A_nodosum_M_contig4335_1_2 and A_nodosum_M_contig5058_1_1 and A_nodosum_M_contig373_5_1 and A_nodosum_M_contig373_4_1 and A_nodosum_M_contig486_6_1 and A_nodosum_M_contig373_12_1 and A_nodosum_M_contig486_10_2 and A_nodosum_M_contig7325_2_1 and A_nodosum_M_contig3703_1_1 and A_nodosum_M_contig923_4_1 and A_nodosum_M_contig3917_1_1 and A_nodosum_M_contig4858_1_1) or (A_nodosum_M_contig529_18_1 and A_nodosum_M_contig1986_1_2 and A_nodosum_M_contig529_3_1 and A_nodosum_M_contig4632_3_1 and A_nodosum_M_contig529_17_1 and A_nodosum_M_contig1720_5_1 and A_nodosum_M_contig390_38_2 and A_nodosum_M_contig1590_3_1 and A_nodosum_M_contig1120_7_1) or (A_nodosum_M_contig232_31_1 and A_nodosum_M_contig1123_2_1 and A_nodosum_M_contig1123_5_1 and A_nodosum_M_contig232_7_3) or (A_nodosum_M_contig2809_2_1 and A_nodosum_M_contig3586_1_1 and A_nodosum_M_contig3272_5_1 and A_nodosum_M_contig1710_1_1 and A_nodosum_M_contig4203_3_1 and A_nodosum_M_contig3586_3_1 and A_nodosum_M_contig267_1_1 and A_nodosum_M_contig618_2_1 and A_nodosum_M_contig267_6_1 and A_nodosum_M_contig6920_2_2 and A_nodosum_M_contig2176_1_1 and A_nodosum_M_contig692_5_1 and A_nodosum_M_contig618_1_1 and A_nodosum_M_contig677_22_1) or (A_nodosum_M_contig1928_1_1 and A_nodosum_M_contig1465_1_1 and A_nodosum_M_contig541_18_1 and A_nodosum_M_contig2878_3_1 and A_nodosum_M_contig2305_1_5 and A_nodosum_M_contig541_1_1 and A_nodosum_M_contig2918_3_1 and A_nodosum_M_contig2539_2_1 and A_nodosum_M_contig40_54_4 and A_nodosum_M_contig2918_2_1 and A_nodosum_M_contig541_3_3 and A_nodosum_M_contig1759_5_1 and A_nodosum_M_contig869_23_1 and A_nodosum_M_contig1861_3_1 and A_nodosum_M_contig24_2_1 and A_nodosum_M_contig40_44_2 and A_nodosum_M_contig3189_1_1 and A_nodosum_M_contig40_50_2) or (A_nodosum_M_contig118_39_1) or (A_nodosum_M_contig1710_1_1) or (A_nodosum_M_contig692_5_1) or (A_nodosum_M_contig1861_2_1) or (A_nodosum_M_contig267_1_1 and A_nodosum_M_contig267_6_1) or (A_nodosum_M_contig2176_1_1) or (A_nodosum_M_contig1488_3_5).

cellulose and hemicellulose degradation (cellulolosome)
- a (1→4)-β-D-xylan + H2O -> a (1->4)-β-D-xylan oligosaccharide in the cytosol. 1,4-beta-xylan xylanohydrolase, encoded by A_nodosum_M_contig68_64_1.

urate conversion to allantoin III
- (S)-5-hydroxyisourate + H2O -> (S)-2-oxo-4-hydroxy-4-carboxy-5-ureidoimidazoline + H+ in the cytosol. 5-Hydroxyisourate amidohydrolase, encoded by (A_nodosum_M_contig1162_10_1) or (A_nodosum_M_contig1145_1_2).
- H+ + (S)-2-oxo-4-hydroxy-4-carboxy-5-ureidoimidazoline -> (S)-(+)-allantoin + CO2 in the cytosol. rxn04456, encoded by (A_nodosum_M_contig1162_10_1) or (A_nodosum_M_contig1145_1_2).

urate conversion to allantoin II
- (S)-5-hydroxyisourate + H2O -> (S)-2-oxo-4-hydroxy-4-carboxy-5-ureidoimidazoline + H+ in the cytosol. 5-Hydroxyisourate amidohydrolase, encoded by (A_nodosum_M_contig1162_10_1) or (A_nodosum_M_contig1145_1_2).
- H+ + (S)-2-oxo-4-hydroxy-4-carboxy-5-ureidoimidazoline -> (S)-(+)-allantoin + CO2 in the cytosol. rxn04456, encoded by (A_nodosum_M_contig1162_10_1) or (A_nodosum_M_contig1145_1_2).

nicotinate degradation III
- 6-oxo-1,4,5,6-tetrahydronicotinate + 2 H2O -> (S)-2-formylglutarate + ammonium in the cytosol. 6-oxo-1,4,5,6-tetrahydronicotinate amidohydrolase, encoded by A_nodosum_M_contig43_27_1 and A_nodosum_M_contig68_60_1 and A_nodosum_M_contig43_3_5 and A_nodosum_M_contig43_25_2 and A_nodosum_M_contig422_10_1 and A_nodosum_M_contig279_14_2.

2-aminophenol degradation
- H2O + (2Z,4E)-2-aminomuconate -> (3E)-2-oxohex-3-enedioate + ammonium in the cytosol. 2-aminomuconate aminohydrolase, encoded by (A_nodosum_M_contig53_20_2) or (A_nodosum_M_contig26_73_4).

2-amino-3-carboxymuconate semialdehyde degradation to 2-hydroxypentadienoate
- H2O + (2Z,4E)-2-aminomuconate -> (3E)-2-oxohex-3-enedioate + ammonium in the cytosol. 2-aminomuconate aminohydrolase, encoded by (A_nodosum_M_contig53_20_2) or (A_nodosum_M_contig26_73_4).

roxarsone degradation I
- ATP [cytosol] + arsenous acid [cytosol] + H2O [cytosol] -> ADP [cytosol] + arsenous acid [extracellular] + phosphate [cytosol] + H+ [cytosol]. ATPase-coupled arsenite transmembrane transporter, encoded by (A_nodosum_M_contig318_66_1) or (A_nodosum_M_contig74_85_2) or (A_nodosum_M_contig12_10_1).

arsenate detoxification II
- ATP [cytosol] + arsenous acid [cytosol] + H2O [cytosol] -> ADP [cytosol] + arsenous acid [extracellular] + phosphate [cytosol] + H+ [cytosol]. ATPase-coupled arsenite transmembrane transporter, encoded by (A_nodosum_M_contig318_66_1) or (A_nodosum_M_contig74_85_2) or (A_nodosum_M_contig12_10_1).

arsenate detoxification III (mycothiol)
- ATP [cytosol] + arsenous acid [cytosol] + H2O [cytosol] -> ADP [cytosol] + arsenous acid [extracellular] + phosphate [cytosol] + H+ [cytosol]. ATPase-coupled arsenite transmembrane transporter, encoded by (A_nodosum_M_contig318_66_1) or (A_nodosum_M_contig74_85_2) or (A_nodosum_M_contig12_10_1).

rosmarinic acid biosynthesis I
- 4-coumarate + CoA + ATP -> (E)-4-coumaroyl-CoA + AMP + diphosphate in the cytosol. 4-Coumarate:CoA ligase (AMP-forming), encoded by A_nodosum_M_contig102_88_1.
- L-tyrosine + 2-oxoglutarate <-> 3-(4-hydroxyphenyl)pyruvate + L-glutamate in the cytosol. L-Tyrosine:2-oxoglutarate aminotransferase, encoded by (A_nodosum_M_contig568_18_4) or (A_nodosum_M_contig488_4_2) or (A_nodosum_M_contig304_73_1) or (A_nodosum_M_contig356_43_2) or (A_nodosum_M_contig433_36_1) or (A_nodosum_M_contig56_54_2) or (A_nodosum_M_contig1165_3_1).

curcuminoid biosynthesis
- 4-coumarate + CoA + ATP -> (E)-4-coumaroyl-CoA + AMP + diphosphate in the cytosol. 4-Coumarate:CoA ligase (AMP-forming), encoded by A_nodosum_M_contig102_88_1.

4-coumarate degradation (aerobic)
- 4-coumarate + CoA + ATP -> (E)-4-coumaroyl-CoA + AMP + diphosphate in the cytosol. 4-Coumarate:CoA ligase (AMP-forming), encoded by A_nodosum_M_contig102_88_1.

coumarins biosynthesis (engineered)
- 4-coumarate + CoA + ATP -> (E)-4-coumaroyl-CoA + AMP + diphosphate in the cytosol. 4-Coumarate:CoA ligase (AMP-forming), encoded by A_nodosum_M_contig102_88_1.
- trans-caffeate + CoA + ATP -> (E)-caffeoyl-CoA + AMP + diphosphate in the cytosol. 3,4-Dihydroxy-trans-cinnamate:CoA ligase (AMP-forming), encoded by A_nodosum_M_contig102_88_1.

6-gingerol analog biosynthesis (engineered)
- 4-coumarate + CoA + ATP -> (E)-4-coumaroyl-CoA + AMP + diphosphate in the cytosol. 4-Coumarate:CoA ligase (AMP-forming), encoded by A_nodosum_M_contig102_88_1.

umbelliferone biosynthesis
- 4-coumarate + CoA + ATP -> (E)-4-coumaroyl-CoA + AMP + diphosphate in the cytosol. 4-Coumarate:CoA ligase (AMP-forming), encoded by A_nodosum_M_contig102_88_1.

avenanthramide biosynthesis
- 4-coumarate + CoA + ATP -> (E)-4-coumaroyl-CoA + AMP + diphosphate in the cytosol. 4-Coumarate:CoA ligase (AMP-forming), encoded by A_nodosum_M_contig102_88_1.

xanthohumol biosynthesis
- 4-coumarate + CoA + ATP -> (E)-4-coumaroyl-CoA + AMP + diphosphate in the cytosol. 4-Coumarate:CoA ligase (AMP-forming), encoded by A_nodosum_M_contig102_88_1.
- 3 H+ + 3 malonyl-CoA + (E)-4-coumaroyl-CoA -> naringenin chalcone + 3 CO2 + 4 CoA in the cytosol. rxn01178, encoded by (A_nodosum_M_contig653_8_1) or (A_nodosum_M_contig385_3_2) or (A_nodosum_M_contig653_8_1 and A_nodosum_M_contig385_3_2).

4-coumarate degradation (anaerobic)
- 4-coumarate + CoA + ATP -> (E)-4-coumaroyl-CoA + AMP + diphosphate in the cytosol. 4-Coumarate:CoA ligase (AMP-forming), encoded by A_nodosum_M_contig102_88_1.

phaselate biosynthesis
- 4-coumarate + CoA + ATP -> (E)-4-coumaroyl-CoA + AMP + diphosphate in the cytosol. 4-Coumarate:CoA ligase (AMP-forming), encoded by A_nodosum_M_contig102_88_1.

4-hydroxybenzoate biosynthesis III (plants)
- 4-coumarate + CoA + ATP -> (E)-4-coumaroyl-CoA + AMP + diphosphate in the cytosol. 4-Coumarate:CoA ligase (AMP-forming), encoded by A_nodosum_M_contig102_88_1.

L-tyrosine degradation I
- L-tyrosine + 2-oxoglutarate <-> 3-(4-hydroxyphenyl)pyruvate + L-glutamate in the cytosol. L-Tyrosine:2-oxoglutarate aminotransferase, encoded by (A_nodosum_M_contig568_18_4) or (A_nodosum_M_contig488_4_2) or (A_nodosum_M_contig304_73_1) or (A_nodosum_M_contig356_43_2) or (A_nodosum_M_contig433_36_1) or (A_nodosum_M_contig56_54_2) or (A_nodosum_M_contig1165_3_1).
- 3-(4-hydroxyphenyl)pyruvate + dioxygen -> CO2 + homogentisate in the cytosol. 4-Hydroxyphenylpyruvate:oxygen oxidoreductase, encoded by (A_nodosum_M_contig8370_1_2 and A_nodosum_M_contig1621_5_2) or (A_nodosum_M_contig249_20_1) or (A_nodosum_M_contig41_64_1).

aminopropanol phosphate biosynthesis I
- L-threonine 3-O-phosphate + H+ -> (R)-1-amino-2-propanol O-2-phosphate + CO2 in the cytosol. L-threonine-O-3-phosphate carboxy-lyase, encoded by A_nodosum_M_contig2342_13_2.

4-hydroxy-4-methyl-L-glutamate biosynthesis
- 4-hydroxy-4-methyl-2-oxoglutarate <-> 2 pyruvate in the cytosol. 4-hydroxy-4-methyl-2-ketoglutarate aldolase, encoded by A_nodosum_M_contig339_28_1.

alginate degradation
- alginate -> 4-deoxy-α-L-erythro-hex-4-enopyranuronate-β-D-mannuronate in the cytosol. alginase, encoded by (A_nodosum_M_contig190_30_2 and A_nodosum_M_contig190_8_1 and A_nodosum_M_contig190_5_1 and A_nodosum_M_contig190_29_1 and A_nodosum_M_contig2924_3_1) or (A_nodosum_M_contig419_77_1).

erythro-tetrahydrobiopterin biosynthesis I
- GTP + H2O -> H+ + formate + 7,8-dihydroneopterin 3'-triphosphate in the cytosol. GTP 7,8-8,9-dihydrolase, encoded by A_nodosum_M_contig3395_5_1.
- 7,8-dihydroneopterin 3'-triphosphate -> (6R)-6-pyruvoyl-5,6,7,8-tetrahydropterin + triphosphate + H+ in the cytosol. 2-Amino-4-hydroxy-6-(erythro-1,2,3-trihydroxypropyl), encoded by A_nodosum_M_contig661_6_4.

threo-tetrahydrobiopterin biosynthesis
- GTP + H2O -> H+ + formate + 7,8-dihydroneopterin 3'-triphosphate in the cytosol. GTP 7,8-8,9-dihydrolase, encoded by A_nodosum_M_contig3395_5_1.
- 7,8-dihydroneopterin 3'-triphosphate -> (6R)-6-pyruvoyl-5,6,7,8-tetrahydropterin + triphosphate + H+ in the cytosol. 2-Amino-4-hydroxy-6-(erythro-1,2,3-trihydroxypropyl), encoded by A_nodosum_M_contig661_6_4.

ent-kaurene biosynthesis I
- (-)-ent-copalyl diphosphate -> diphosphate + ent-kaurene in the cytosol. ent-Copalyl-diphosphate diphosphate-lyase, encoded by A_nodosum_M_contig2154_21_1.

ethylene biosynthesis I (plants)
- ATP + L-methionine + H2O -> S-adenosyl-L-methionine + phosphate + diphosphate in the cytosol. ATP:L-methione S-adenosyltransferase, encoded by A_nodosum_M_contig34_15_1.
- S-adenosyl-L-methionine -> H+ + S-methyl-5'-thioadenosine + 1-aminocyclopropane-1-carboxylate in the cytosol. S-Adenosyl-L-methionine methylthioadenosine-lyase, encoded by A_nodosum_M_contig3035_1_1.

L-methionine salvage cycle II (plants)
- S-adenosyl-L-methionine -> H+ + S-methyl-5'-thioadenosine + 1-aminocyclopropane-1-carboxylate in the cytosol. S-Adenosyl-L-methionine methylthioadenosine-lyase, encoded by A_nodosum_M_contig3035_1_1.

S-methyl-5'-thioadenosine degradation II
- S-methyl-5'-thioadenosine + phosphate -> adenine + S-methyl-5-thio-α-D-ribose 1-phosphate in the cytosol. 5'-Methylthioadenosine:orthophosphate, encoded by A_nodosum_M_contig207_7_2.

S-methyl-5'-thioadenosine degradation I
- S-methyl-5'-thioadenosine + H2O -> 5-(methylsulfanyl)-D-ribose + adenine in the cytosol. Methylthioadenosine methylthioribohydrolase, encoded by A_nodosum_M_contig628_45_3.
- ATP + 5-(methylsulfanyl)-D-ribose -> H+ + ADP + S-methyl-5-thio-α-D-ribose 1-phosphate in the cytosol. ATP:S5-methyl-5-thio-D-ribose 1-phosphotransferase, encoded by A_nodosum_M_contig848_1_2.

PWY-8140
- L-serine <-> D-serine in the cytosol. serine racemase, encoded by (A_nodosum_M_contig24_95_7) or (A_nodosum_M_contig626_15_2) or (A_nodosum_M_contig217_40_1).

vancomycin resistance II
- L-serine <-> D-serine in the cytosol. serine racemase, encoded by (A_nodosum_M_contig24_95_7) or (A_nodosum_M_contig626_15_2) or (A_nodosum_M_contig217_40_1).

S-methyl-5-thio-alpha-D-ribose 1-phosphate degradation III
- S-methyl-5-thio-α-D-ribose 1-phosphate <-> S-methyl-5-thio-D-ribulose 1-phosphate in the cytosol. 5-Methylthio-5-deoxy-D-ribose-1-phosphate ketol-isomerase, encoded by (A_nodosum_M_contig848_1_2) or (A_nodosum_M_contig192_35_1).

S-methyl-5-thio-alpha-D-ribose 1-phosphate degradation II
- S-methyl-5-thio-α-D-ribose 1-phosphate <-> S-methyl-5-thio-D-ribulose 1-phosphate in the cytosol. 5-Methylthio-5-deoxy-D-ribose-1-phosphate ketol-isomerase, encoded by (A_nodosum_M_contig848_1_2) or (A_nodosum_M_contig192_35_1).

hopanoid biosynthesis (bacteria)
- squalene -> hop-22(29)-ene in the cytosol. squalene mutase (cyclizing), encoded by A_nodosum_M_contig96_28_2.
- squalene + H2O -> hopan-22-ol in the cytosol. squalene mutase (cyclizing), encoded by A_nodosum_M_contig96_28_2.

diploterol and cycloartenol biosynthesis
- squalene -> hop-22(29)-ene in the cytosol. squalene mutase (cyclizing), encoded by A_nodosum_M_contig96_28_2.
- squalene + H2O -> hopan-22-ol in the cytosol. squalene mutase (cyclizing), encoded by A_nodosum_M_contig96_28_2.

patulin biosynthesis
- H+ + 6-methylsalicylate -> CO2 + 3-methylphenol in the cytosol. 6-Methylsalicylate carboxy-lyase, encoded by A_nodosum_M_contig996_24_1.

superpathway of glycolysis and the Entner-Doudoroff pathway
- D-glucopyranose 6-phosphate + NADP+ -> 6-phospho D-glucono-1,5-lactone + NADPH + H+ in the cytosol. D-Glucose-6-phosphate:NADP+ 1-oxoreductase, encoded by (A_nodosum_M_contig820_3_2) or (A_nodosum_M_contig35_86_2) or (A_nodosum_M_contig449_14_3) or (A_nodosum_M_contig1389_5_2).
- 6-phospho D-glucono-1,5-lactone + H2O -> H+ + D-gluconate 6-phosphate in the cytosol. 6-Phospho-D-glucono-1,5-lactone lactonohydrolase, encoded by (A_nodosum_M_contig407_17_1) or (A_nodosum_M_contig1389_5_2) or (A_nodosum_M_contig449_14_3) or (A_nodosum_M_contig157_30_2).

8-amino-7-oxononanoate biosynthesis III
- H+ + pimeloyl-CoA + L-alanine -> CO2 + CoA + (8S)-8-amino-7-oxononanoate in the cytosol. 6-Carboxyhexanoyl-CoA:L-alanine C-carboxyhexanoyltransferase, encoded by (A_nodosum_M_contig821_30_2) or (A_nodosum_M_contig758_21_1) or (A_nodosum_M_contig503_21_2).

ethanol degradation III
- acetaldehyde + H2O + NAD+ -> acetate + NADH + 2 H+ in the cytosol. Acetaldehyde:NAD+ oxidoreductase, encoded by (A_nodosum_M_contig187_14_3) or (A_nodosum_M_contig93_43_1) or (A_nodosum_M_contig717_16_2) or (A_nodosum_M_contig55_37_1) or (A_nodosum_M_contig1249_1_1 and A_nodosum_M_contig1385_7_1 and A_nodosum_M_contig111_24_2 and A_nodosum_M_contig78_26_1) or (A_nodosum_M_contig354_29_1 and A_nodosum_M_contig55_37_1) or (A_nodosum_M_contig354_29_1) or (A_nodosum_M_contig6781_1_1 and A_nodosum_M_contig642_31_1) or (A_nodosum_M_contig1249_1_1) or (A_nodosum_M_contig1385_7_1) or (A_nodosum_M_contig111_24_2) or (A_nodosum_M_contig287_33_7) or (A_nodosum_M_contig1139_28_6) or (A_nodosum_M_contig751_26_17) or (A_nodosum_M_contig119_25_1).
- CoA + acetate + ATP <-> acetyl-CoA + diphosphate + AMP in the cytosol. Acetate:CoA ligase (AMP-forming), encoded by (A_nodosum_M_contig4_71_2) or (A_nodosum_M_contig21_46_2) or (A_nodosum_M_contig96_28_2) or (A_nodosum_M_contig2271_4_5 and A_nodosum_M_contig227_43_5 and A_nodosum_M_contig227_44_1) or (A_nodosum_M_contig2271_4_5 and A_nodosum_M_contig227_43_5).

PWY-8328
- CoA + acetate + ATP <-> acetyl-CoA + diphosphate + AMP in the cytosol. Acetate:CoA ligase (AMP-forming), encoded by (A_nodosum_M_contig4_71_2) or (A_nodosum_M_contig21_46_2) or (A_nodosum_M_contig96_28_2) or (A_nodosum_M_contig2271_4_5 and A_nodosum_M_contig227_43_5 and A_nodosum_M_contig227_44_1) or (A_nodosum_M_contig2271_4_5 and A_nodosum_M_contig227_43_5).

cis-genanyl-CoA degradation
- CoA + acetate + ATP <-> acetyl-CoA + diphosphate + AMP in the cytosol. Acetate:CoA ligase (AMP-forming), encoded by (A_nodosum_M_contig4_71_2) or (A_nodosum_M_contig21_46_2) or (A_nodosum_M_contig96_28_2) or (A_nodosum_M_contig2271_4_5 and A_nodosum_M_contig227_43_5 and A_nodosum_M_contig227_44_1) or (A_nodosum_M_contig2271_4_5 and A_nodosum_M_contig227_43_5).

acetate conversion to acetyl-CoA
- CoA + acetate + ATP <-> acetyl-CoA + diphosphate + AMP in the cytosol. Acetate:CoA ligase (AMP-forming), encoded by (A_nodosum_M_contig4_71_2) or (A_nodosum_M_contig21_46_2) or (A_nodosum_M_contig96_28_2) or (A_nodosum_M_contig2271_4_5 and A_nodosum_M_contig227_43_5 and A_nodosum_M_contig227_44_1) or (A_nodosum_M_contig2271_4_5 and A_nodosum_M_contig227_43_5).

2-deoxy-D-ribose degradation II
- CoA + acetoacetate + ATP -> acetoacetyl-CoA + diphosphate + AMP in the cytosol. Acetoacetate:CoA ligase (AMP-forming), encoded by A_nodosum_M_contig173_32_8.
- 2 acetyl-CoA <-> acetoacetyl-CoA + CoA in the cytosol. Acetyl-CoA:acetyl-CoA C-acetyltransferase, encoded by (A_nodosum_M_contig515_4_2) or (A_nodosum_M_contig809_7_2) or (A_nodosum_M_contig1156_9_4) or (A_nodosum_M_contig1058_44_2 and A_nodosum_M_contig4950_8_1) or (A_nodosum_M_contig1318_15_1) or (A_nodosum_M_contig305_1_4) or (A_nodosum_M_contig2161_6_1) or (A_nodosum_M_contig7071_1_1) or (A_nodosum_M_contig191_22_2).

pyruvate fermentation to (S)-acetoin
- H+ + 2 pyruvate -> (S)-2-acetolactate + CO2 in the cytosol. (S)-2-acetolactate pyruvate-lyase (carboxylating), encoded by (A_nodosum_M_contig2489_29_1) or (A_nodosum_M_contig2489_54_1) or (A_nodosum_M_contig80_86_1) or (A_nodosum_M_contig1615_23_1).
- (S)-2-acetolactate + an oxidized electron carrier + H+ -> diacetyl + CO2 + a reduced two electron carrier in the cytosol. RXN-6081, no gene assigned.

pyruvate fermentation to (R)-acetoin I
- H+ + 2 pyruvate -> (S)-2-acetolactate + CO2 in the cytosol. (S)-2-acetolactate pyruvate-lyase (carboxylating), encoded by (A_nodosum_M_contig2489_29_1) or (A_nodosum_M_contig2489_54_1) or (A_nodosum_M_contig80_86_1) or (A_nodosum_M_contig1615_23_1).
- (S)-2-acetolactate + an oxidized electron carrier + H+ -> diacetyl + CO2 + a reduced two electron carrier in the cytosol. RXN-6081, no gene assigned.

pyruvate fermentation to (R)-acetoin II
- H+ + 2 pyruvate -> (S)-2-acetolactate + CO2 in the cytosol. (S)-2-acetolactate pyruvate-lyase (carboxylating), encoded by (A_nodosum_M_contig2489_29_1) or (A_nodosum_M_contig2489_54_1) or (A_nodosum_M_contig80_86_1) or (A_nodosum_M_contig1615_23_1).

pyruvate fermentation to butanoate
- 2 acetyl-CoA <-> acetoacetyl-CoA + CoA in the cytosol. Acetyl-CoA:acetyl-CoA C-acetyltransferase, encoded by (A_nodosum_M_contig515_4_2) or (A_nodosum_M_contig809_7_2) or (A_nodosum_M_contig1156_9_4) or (A_nodosum_M_contig1058_44_2 and A_nodosum_M_contig4950_8_1) or (A_nodosum_M_contig1318_15_1) or (A_nodosum_M_contig305_1_4) or (A_nodosum_M_contig2161_6_1) or (A_nodosum_M_contig7071_1_1) or (A_nodosum_M_contig191_22_2).
- (S)-3-hydroxybutanoyl-CoA + NAD+ <-> acetoacetyl-CoA + NADH + H+ in the cytosol. 3-hydroxyacyl-CoA dehydrogenase, encoded by (A_nodosum_M_contig130_14_2) or (A_nodosum_M_contig305_1_4) or (A_nodosum_M_contig711_18_2) or (A_nodosum_M_contig1156_9_4) or (A_nodosum_M_contig354_29_1 and A_nodosum_M_contig55_37_1) or (A_nodosum_M_contig474_27_1) or (A_nodosum_M_contig12_59_4) or (A_nodosum_M_contig15_147_1) or (A_nodosum_M_contig760_22_1) or (A_nodosum_M_contig7071_1_1).

2-methylpropene degradation
- 2 acetyl-CoA <-> acetoacetyl-CoA + CoA in the cytosol. Acetyl-CoA:acetyl-CoA C-acetyltransferase, encoded by (A_nodosum_M_contig515_4_2) or (A_nodosum_M_contig809_7_2) or (A_nodosum_M_contig1156_9_4) or (A_nodosum_M_contig1058_44_2 and A_nodosum_M_contig4950_8_1) or (A_nodosum_M_contig1318_15_1) or (A_nodosum_M_contig305_1_4) or (A_nodosum_M_contig2161_6_1) or (A_nodosum_M_contig7071_1_1) or (A_nodosum_M_contig191_22_2).
- (S)-3-hydroxybutanoyl-CoA + NAD+ <-> acetoacetyl-CoA + NADH + H+ in the cytosol. 3-hydroxyacyl-CoA dehydrogenase, encoded by (A_nodosum_M_contig130_14_2) or (A_nodosum_M_contig305_1_4) or (A_nodosum_M_contig711_18_2) or (A_nodosum_M_contig1156_9_4) or (A_nodosum_M_contig354_29_1 and A_nodosum_M_contig55_37_1) or (A_nodosum_M_contig474_27_1) or (A_nodosum_M_contig12_59_4) or (A_nodosum_M_contig15_147_1) or (A_nodosum_M_contig760_22_1) or (A_nodosum_M_contig7071_1_1).

(R)- and (S)-3-hydroxybutanoate biosynthesis (engineered)
- 2 acetyl-CoA <-> acetoacetyl-CoA + CoA in the cytosol. Acetyl-CoA:acetyl-CoA C-acetyltransferase, encoded by (A_nodosum_M_contig515_4_2) or (A_nodosum_M_contig809_7_2) or (A_nodosum_M_contig1156_9_4) or (A_nodosum_M_contig1058_44_2 and A_nodosum_M_contig4950_8_1) or (A_nodosum_M_contig1318_15_1) or (A_nodosum_M_contig305_1_4) or (A_nodosum_M_contig2161_6_1) or (A_nodosum_M_contig7071_1_1) or (A_nodosum_M_contig191_22_2).
- (S)-3-hydroxybutanoyl-CoA + NAD+ <-> acetoacetyl-CoA + NADH + H+ in the cytosol. 3-hydroxyacyl-CoA dehydrogenase, encoded by (A_nodosum_M_contig130_14_2) or (A_nodosum_M_contig305_1_4) or (A_nodosum_M_contig711_18_2) or (A_nodosum_M_contig1156_9_4) or (A_nodosum_M_contig354_29_1 and A_nodosum_M_contig55_37_1) or (A_nodosum_M_contig474_27_1) or (A_nodosum_M_contig12_59_4) or (A_nodosum_M_contig15_147_1) or (A_nodosum_M_contig760_22_1) or (A_nodosum_M_contig7071_1_1).

L-lysine fermentation to acetate and butanoate
- 2 acetyl-CoA <-> acetoacetyl-CoA + CoA in the cytosol. Acetyl-CoA:acetyl-CoA C-acetyltransferase, encoded by (A_nodosum_M_contig515_4_2) or (A_nodosum_M_contig809_7_2) or (A_nodosum_M_contig1156_9_4) or (A_nodosum_M_contig1058_44_2 and A_nodosum_M_contig4950_8_1) or (A_nodosum_M_contig1318_15_1) or (A_nodosum_M_contig305_1_4) or (A_nodosum_M_contig2161_6_1) or (A_nodosum_M_contig7071_1_1) or (A_nodosum_M_contig191_22_2).
- phosphate + acetyl-CoA <-> acetyl phosphate + CoA in the cytosol. Acetyl-CoA:orthophosphate acetyltransferase, encoded by (A_nodosum_M_contig2817_14_1 and A_nodosum_M_contig2817_12_1) or (A_nodosum_M_contig1_97_1) or (A_nodosum_M_contig2817_12_1).

pyruvate fermentation to butanol I
- 2 acetyl-CoA <-> acetoacetyl-CoA + CoA in the cytosol. Acetyl-CoA:acetyl-CoA C-acetyltransferase, encoded by (A_nodosum_M_contig515_4_2) or (A_nodosum_M_contig809_7_2) or (A_nodosum_M_contig1156_9_4) or (A_nodosum_M_contig1058_44_2 and A_nodosum_M_contig4950_8_1) or (A_nodosum_M_contig1318_15_1) or (A_nodosum_M_contig305_1_4) or (A_nodosum_M_contig2161_6_1) or (A_nodosum_M_contig7071_1_1) or (A_nodosum_M_contig191_22_2).
- (S)-3-hydroxybutanoyl-CoA + NAD+ <-> acetoacetyl-CoA + NADH + H+ in the cytosol. 3-hydroxyacyl-CoA dehydrogenase, encoded by (A_nodosum_M_contig130_14_2) or (A_nodosum_M_contig305_1_4) or (A_nodosum_M_contig711_18_2) or (A_nodosum_M_contig1156_9_4) or (A_nodosum_M_contig354_29_1 and A_nodosum_M_contig55_37_1) or (A_nodosum_M_contig474_27_1) or (A_nodosum_M_contig12_59_4) or (A_nodosum_M_contig15_147_1) or (A_nodosum_M_contig760_22_1) or (A_nodosum_M_contig7071_1_1).

isopropanol biosynthesis (engineered)
- 2 acetyl-CoA <-> acetoacetyl-CoA + CoA in the cytosol. Acetyl-CoA:acetyl-CoA C-acetyltransferase, encoded by (A_nodosum_M_contig515_4_2) or (A_nodosum_M_contig809_7_2) or (A_nodosum_M_contig1156_9_4) or (A_nodosum_M_contig1058_44_2 and A_nodosum_M_contig4950_8_1) or (A_nodosum_M_contig1318_15_1) or (A_nodosum_M_contig305_1_4) or (A_nodosum_M_contig2161_6_1) or (A_nodosum_M_contig7071_1_1) or (A_nodosum_M_contig191_22_2).

crotonate fermentation (to acetate and cyclohexane carboxylate)
- 2 acetyl-CoA <-> acetoacetyl-CoA + CoA in the cytosol. Acetyl-CoA:acetyl-CoA C-acetyltransferase, encoded by (A_nodosum_M_contig515_4_2) or (A_nodosum_M_contig809_7_2) or (A_nodosum_M_contig1156_9_4) or (A_nodosum_M_contig1058_44_2 and A_nodosum_M_contig4950_8_1) or (A_nodosum_M_contig1318_15_1) or (A_nodosum_M_contig305_1_4) or (A_nodosum_M_contig2161_6_1) or (A_nodosum_M_contig7071_1_1) or (A_nodosum_M_contig191_22_2).
- (S)-3-hydroxybutanoyl-CoA + NAD+ <-> acetoacetyl-CoA + NADH + H+ in the cytosol. 3-hydroxyacyl-CoA dehydrogenase, encoded by (A_nodosum_M_contig130_14_2) or (A_nodosum_M_contig305_1_4) or (A_nodosum_M_contig711_18_2) or (A_nodosum_M_contig1156_9_4) or (A_nodosum_M_contig354_29_1 and A_nodosum_M_contig55_37_1) or (A_nodosum_M_contig474_27_1) or (A_nodosum_M_contig12_59_4) or (A_nodosum_M_contig15_147_1) or (A_nodosum_M_contig760_22_1) or (A_nodosum_M_contig7071_1_1).

methyl tert-butyl ether degradation
- 2 acetyl-CoA <-> acetoacetyl-CoA + CoA in the cytosol. Acetyl-CoA:acetyl-CoA C-acetyltransferase, encoded by (A_nodosum_M_contig515_4_2) or (A_nodosum_M_contig809_7_2) or (A_nodosum_M_contig1156_9_4) or (A_nodosum_M_contig1058_44_2 and A_nodosum_M_contig4950_8_1) or (A_nodosum_M_contig1318_15_1) or (A_nodosum_M_contig305_1_4) or (A_nodosum_M_contig2161_6_1) or (A_nodosum_M_contig7071_1_1) or (A_nodosum_M_contig191_22_2).
- (S)-3-hydroxybutanoyl-CoA + NAD+ <-> acetoacetyl-CoA + NADH + H+ in the cytosol. 3-hydroxyacyl-CoA dehydrogenase, encoded by (A_nodosum_M_contig130_14_2) or (A_nodosum_M_contig305_1_4) or (A_nodosum_M_contig711_18_2) or (A_nodosum_M_contig1156_9_4) or (A_nodosum_M_contig354_29_1 and A_nodosum_M_contig55_37_1) or (A_nodosum_M_contig474_27_1) or (A_nodosum_M_contig12_59_4) or (A_nodosum_M_contig15_147_1) or (A_nodosum_M_contig760_22_1) or (A_nodosum_M_contig7071_1_1).

polyhydroxybutanoate biosynthesis
- 2 acetyl-CoA <-> acetoacetyl-CoA + CoA in the cytosol. Acetyl-CoA:acetyl-CoA C-acetyltransferase, encoded by (A_nodosum_M_contig515_4_2) or (A_nodosum_M_contig809_7_2) or (A_nodosum_M_contig1156_9_4) or (A_nodosum_M_contig1058_44_2 and A_nodosum_M_contig4950_8_1) or (A_nodosum_M_contig1318_15_1) or (A_nodosum_M_contig305_1_4) or (A_nodosum_M_contig2161_6_1) or (A_nodosum_M_contig7071_1_1) or (A_nodosum_M_contig191_22_2).

pyruvate fermentation to butanol II (engineered)
- 2 acetyl-CoA <-> acetoacetyl-CoA + CoA in the cytosol. Acetyl-CoA:acetyl-CoA C-acetyltransferase, encoded by (A_nodosum_M_contig515_4_2) or (A_nodosum_M_contig809_7_2) or (A_nodosum_M_contig1156_9_4) or (A_nodosum_M_contig1058_44_2 and A_nodosum_M_contig4950_8_1) or (A_nodosum_M_contig1318_15_1) or (A_nodosum_M_contig305_1_4) or (A_nodosum_M_contig2161_6_1) or (A_nodosum_M_contig7071_1_1) or (A_nodosum_M_contig191_22_2).
- (S)-3-hydroxybutanoyl-CoA + NAD+ <-> acetoacetyl-CoA + NADH + H+ in the cytosol. 3-hydroxyacyl-CoA dehydrogenase, encoded by (A_nodosum_M_contig130_14_2) or (A_nodosum_M_contig305_1_4) or (A_nodosum_M_contig711_18_2) or (A_nodosum_M_contig1156_9_4) or (A_nodosum_M_contig354_29_1 and A_nodosum_M_contig55_37_1) or (A_nodosum_M_contig474_27_1) or (A_nodosum_M_contig12_59_4) or (A_nodosum_M_contig15_147_1) or (A_nodosum_M_contig760_22_1) or (A_nodosum_M_contig7071_1_1).

pyruvate fermentation to acetone
- 2 acetyl-CoA <-> acetoacetyl-CoA + CoA in the cytosol. Acetyl-CoA:acetyl-CoA C-acetyltransferase, encoded by (A_nodosum_M_contig515_4_2) or (A_nodosum_M_contig809_7_2) or (A_nodosum_M_contig1156_9_4) or (A_nodosum_M_contig1058_44_2 and A_nodosum_M_contig4950_8_1) or (A_nodosum_M_contig1318_15_1) or (A_nodosum_M_contig305_1_4) or (A_nodosum_M_contig2161_6_1) or (A_nodosum_M_contig7071_1_1) or (A_nodosum_M_contig191_22_2).

ketolysis
- 2 acetyl-CoA <-> acetoacetyl-CoA + CoA in the cytosol. Acetyl-CoA:acetyl-CoA C-acetyltransferase, encoded by (A_nodosum_M_contig515_4_2) or (A_nodosum_M_contig809_7_2) or (A_nodosum_M_contig1156_9_4) or (A_nodosum_M_contig1058_44_2 and A_nodosum_M_contig4950_8_1) or (A_nodosum_M_contig1318_15_1) or (A_nodosum_M_contig305_1_4) or (A_nodosum_M_contig2161_6_1) or (A_nodosum_M_contig7071_1_1) or (A_nodosum_M_contig191_22_2).

acetoacetate degradation (to acetyl CoA)
- 2 acetyl-CoA <-> acetoacetyl-CoA + CoA in the cytosol. Acetyl-CoA:acetyl-CoA C-acetyltransferase, encoded by (A_nodosum_M_contig515_4_2) or (A_nodosum_M_contig809_7_2) or (A_nodosum_M_contig1156_9_4) or (A_nodosum_M_contig1058_44_2 and A_nodosum_M_contig4950_8_1) or (A_nodosum_M_contig1318_15_1) or (A_nodosum_M_contig305_1_4) or (A_nodosum_M_contig2161_6_1) or (A_nodosum_M_contig7071_1_1) or (A_nodosum_M_contig191_22_2).

glutaryl-CoA degradation
- 2 acetyl-CoA <-> acetoacetyl-CoA + CoA in the cytosol. Acetyl-CoA:acetyl-CoA C-acetyltransferase, encoded by (A_nodosum_M_contig515_4_2) or (A_nodosum_M_contig809_7_2) or (A_nodosum_M_contig1156_9_4) or (A_nodosum_M_contig1058_44_2 and A_nodosum_M_contig4950_8_1) or (A_nodosum_M_contig1318_15_1) or (A_nodosum_M_contig305_1_4) or (A_nodosum_M_contig2161_6_1) or (A_nodosum_M_contig7071_1_1) or (A_nodosum_M_contig191_22_2).
- (S)-3-hydroxybutanoyl-CoA + NAD+ <-> acetoacetyl-CoA + NADH + H+ in the cytosol. 3-hydroxyacyl-CoA dehydrogenase, encoded by (A_nodosum_M_contig130_14_2) or (A_nodosum_M_contig305_1_4) or (A_nodosum_M_contig711_18_2) or (A_nodosum_M_contig1156_9_4) or (A_nodosum_M_contig354_29_1 and A_nodosum_M_contig55_37_1) or (A_nodosum_M_contig474_27_1) or (A_nodosum_M_contig12_59_4) or (A_nodosum_M_contig15_147_1) or (A_nodosum_M_contig760_22_1) or (A_nodosum_M_contig7071_1_1).

pyruvate fermentation to hexanol (engineered)
- 2 acetyl-CoA <-> acetoacetyl-CoA + CoA in the cytosol. Acetyl-CoA:acetyl-CoA C-acetyltransferase, encoded by (A_nodosum_M_contig515_4_2) or (A_nodosum_M_contig809_7_2) or (A_nodosum_M_contig1156_9_4) or (A_nodosum_M_contig1058_44_2 and A_nodosum_M_contig4950_8_1) or (A_nodosum_M_contig1318_15_1) or (A_nodosum_M_contig305_1_4) or (A_nodosum_M_contig2161_6_1) or (A_nodosum_M_contig7071_1_1) or (A_nodosum_M_contig191_22_2).
- (S)-3-hydroxybutanoyl-CoA + NAD+ <-> acetoacetyl-CoA + NADH + H+ in the cytosol. 3-hydroxyacyl-CoA dehydrogenase, encoded by (A_nodosum_M_contig130_14_2) or (A_nodosum_M_contig305_1_4) or (A_nodosum_M_contig711_18_2) or (A_nodosum_M_contig1156_9_4) or (A_nodosum_M_contig354_29_1 and A_nodosum_M_contig55_37_1) or (A_nodosum_M_contig474_27_1) or (A_nodosum_M_contig12_59_4) or (A_nodosum_M_contig15_147_1) or (A_nodosum_M_contig760_22_1) or (A_nodosum_M_contig7071_1_1).

jadomycin biosynthesis
- ATP + acetyl-CoA + hydrogencarbonate -> ADP + phosphate + malonyl-CoA + H+ in the cytosol. Acetyl-CoA:carbon-dioxide ligase (ADP-forming), encoded by (A_nodosum_M_contig244_4_1) or (A_nodosum_M_contig13_45_1 and A_nodosum_M_contig13_38_1) or (A_nodosum_M_contig6766_1_1 and A_nodosum_M_contig2489_28_1) or (A_nodosum_M_contig165_22_23) or (A_nodosum_M_contig22_33_26) or (A_nodosum_M_contig2489_28_1) or (A_nodosum_M_contig6766_1_1).

fatty acid biosynthesis initiation (type I)
- ATP + acetyl-CoA + hydrogencarbonate -> ADP + phosphate + malonyl-CoA + H+ in the cytosol. Acetyl-CoA:carbon-dioxide ligase (ADP-forming), encoded by (A_nodosum_M_contig244_4_1) or (A_nodosum_M_contig13_45_1 and A_nodosum_M_contig13_38_1) or (A_nodosum_M_contig6766_1_1 and A_nodosum_M_contig2489_28_1) or (A_nodosum_M_contig165_22_23) or (A_nodosum_M_contig22_33_26) or (A_nodosum_M_contig2489_28_1) or (A_nodosum_M_contig6766_1_1).